A KEGG organism pathway
Organism: Fusarium musae (Eukaryotes > Fungi > Ascomycetes > Sordariomycetes)
Projected from a reference pathway through KEGG orthologs, so not all of it need apply to this organism.

Interactions and regulation (reference wiring, genes placed by orthology)
* VPS27 binds J7337_005127 [TSG101].
* J7337_000798 [RAN] binds J7337_009974 [XPO1].

Genes
* SSP1 (J7337_002166): protein kinase ssp1 [K09578; EC 5.2.1.8]
* J7337_002721: hypothetical protein [K11648]
* J7337_004396: hypothetical protein [K15436]
* GCN5_1 (J7337_001626): histone acetyltransferase [K06062; EC 2.3.1.48]
* GCN5_2 (J7337_012960): histone acetyltransferase [K06062; EC 2.3.1.48]
* J7337_001335: hypothetical protein [K15183]
* SPT4 (J7337_003080): transcription elongation factor spt4 [K15171]
* SPT5 (J7337_003217): transcription elongation factor spt5 [K15172]
* J7337_009974: hypothetical protein [K14290]
* J7337_000798: hypothetical protein [K07936]
* VPS27 (J7337_008571): Vacuolar protein-sorting-associated protein 27 [K12182]
* J7337_005127: hypothetical protein [K12183]
* J7337_009958: hypothetical protein [K12195]
* SNF7 (J7337_005727): ESCRT-III subunit protein snf7 [K12194]
* PRR1 (J7337_000172): serine/threonine protein kinase prr1 [K12200]
* VPS4 (J7337_010074): Vacuolar protein sorting-associated protein 4 [K12196]

Name of this pathway: Viral life cycle - HIV-1 - Fusarium musae
KEGG pathway fmu03250
Class: Genetic Information Processing > Information processing in viruses
